Organism: Lysobacter arseniciresistens ZS79. Proteins placed by automatic annotation (unreviewed entries).

Sub-pathway: phosphatidylethanolamine from CDP-diacylglycerol
Step 2 of 2: phosphatidylserine decarboxylase (EC 4.1.1.65). Genes: psd (N799_10085, A0A0A0F726)
  a 1,2-diacyl-sn-glycero-3-phospho-L-serine + H(+) = a 1,2-diacyl-sn-glycero-3-phosphoethanolamine + CO2 [RHEA:20828]

Pathway: phosphatidylethanolamine biosynthesis (phospholipid metabolism) in Lysobacter arseniciresistens ZS79.
